# Mismatch repair - Methylocaldum szegediense
KEGG pathway msze03430
Organism: Methylocaldum szegediense (Prokaryotes > Bacteria > other Gammaproteobacteria > Methylocaldum)
The steps and any description are KEGG's general ones. This genome's genes are matched to them by orthology.
Class: Genetic Information Processing > Replication and repair

## Genes
mutS (MSZNOR_3627): DNA mismatch repair protein MutS [K03555]
MSZNOR_4964: MutS-like protein [K03555]
mutL (MSZNOR_1914): DNA mismatch repair protein MutL [K03572]
uvrD (MSZNOR_4227): DNA helicase II [K03657; EC 5.6.2.4]
sbcB (MSZNOR_1364): Exodeoxyribonuclease I [K01141; EC 3.1.11.1]
xseA (MSZNOR_0493): Exodeoxyribonuclease 7 large subunit [K03601; EC 3.1.11.6]
xseB (MSZNOR_4590): exodeoxyribonuclease VII subunit XseB [K03602; EC 3.1.11.6]
recJ (MSZNOR_2240): ssDNA-specific exonuclease RecJ [K07462; EC 3.1.-.-]
ssb (MSZNOR_4197): ssDNA-binding protein [K03111]
dnaE (MSZNOR_3869): DNA polymerase III subunit alpha [K02337; EC 2.7.7.7]
dnaN (MSZNOR_3118): beta sliding clamp [K02338; EC 2.7.7.7]
MSZNOR_5019: DNA polymerase III subunit gamma/tau [K02343; EC 2.7.7.7]
MSZNOR_4000: DNA polymerase III subunit delta [K02340; EC 2.7.7.7]
MSZNOR_3766: DNA polymerase III subunit delta' [K02341; EC 2.7.7.7]
dnaQ (MSZNOR_2128): DNA polymerase III subunit epsilon [K02342; EC 2.7.7.7]
holC (MSZNOR_0183): DNA polymerase III subunit chi [K02339; EC 2.7.7.7]
ligA (MSZNOR_2739): DNA ligase [K01972; EC 6.5.1.2]
